Target: PACRGL
Organism: Homo sapiens
Evidence: text mining, prediction, high-throughput screens or automatic expansion of pathway diagrams; not curated as such by hand
Identifier: Q8N7B6
Protein name: PACRG-like protein

Text-mined or predicted regulation:
- Transcription factors without a cited paper, each regulates transcription of PACRGL: CEBPA, CTCF, E2F4, ETS1, FOS, HNF4A, STAT1 [PAZAR, DoRothEA confidence D]; DUX4 [ReMap, DoRothEA confidence D]; MAX [ENCODE-proximal]; RFX2 [HOCOMOCO, ReMap, DoRothEA confidence C]